Lipid metabolism > fatty acid biosynthesis > plastidial fatty acid synthase (ptFAS) system > ketoacyl-ACP synthase (ptKAS) activities > ketoacyl-ACP synthase II
Durio zibethinus, MapMan bin assignment (PLAZA 5.0)

Identifier: 5.1.4.2.2
Parent bin: Lipid metabolism > fatty acid biosynthesis > plastidial fatty acid synthase (ptFAS) system > ketoacyl-ACP synthase (ptKAS) activities

Genes assigned to this bin (3):
- Duzib168G0007
- Duzib187G1496
- Duzib150G0450
